# Cd34
Organism: Rattus norvegicus (translated from human by orthology)
Identifier: A0A0G2K983

Regulation collected from pathway and interaction resources:
Sell acts on Cd34 [Baccin2019, CellChatDB, CellPhoneDB, HPMR, KEGG, Wang; PMID 7692600, 8977216, 12889478]
Prkcd acts on Cd34 [HPRD, PhosphoPoint; PMID 1694174]
Selp acts on Cd34 [Baccin2019, CellPhoneDB; PMID 12189250]
Signalling regulators without a cited paper, each activates Cd34: A0A8I5ZY95, Cxcl12 [Wang]
A0A8I5ZY95 induces transcription of Cd34 [ExTRI, GEREDB, NTNU.Curated, RegNetwork, TRED, TRRUST, DoRothEA confidence A; PMID 7509358, 7523384, 8798443, 9766450]
A6KQK1 induces transcription of Cd34 [ExTRI, GOA, HOCOMOCO, NTNU.Curated, TRRUST, DoRothEA confidence C; PMID 7579328, 8585946]
Runx1 induces transcription of Cd34 [ExTRI, GOA, TRRUST, DoRothEA confidence D; PMID 21873977, 23974199]
A0A0G2JSI8 regulates transcription of Cd34 [HTRIdb; PMID 20610535]
Sp1 (Transcription factor Sp1) induces transcription of Cd34 [ExTRI, GEREDB, SIGNOR; PMID 10989198]
Tal1 represses transcription of Cd34 [ARACNe-GTEx, ENCODE-distal, PAZAR, TRRUST, DoRothEA confidence A; PMID 14715640]